EMBL GEMs Gilvimarinus polysaccharolyticus YN3: Tyrosine, Tryptophan, and Phenylalanine Metabolism
Organism: Gilvimarinus polysaccharolyticus YN3
20 reactions and 20 genes.
The model file names no subsystems; reactions are grouped by the subsystem or pathway that their identifiers have in BiGG, VMH, KEGG or MetaCyc, so a group may be only a fragment of its pathway.

1. 3-deoxy-D-arabino-heptulosonate 7-phosphate synthetase (DDPA), EC 2.5.1.54
   D-Erythrose 4-phosphate + H2O + Phosphoenolpyruvate -> 2-Dehydro-3-deoxy-D-arabino-heptonate 7-phosphate + Phosphate  (cytosol)
   Genes: WP_049721686.1

2. 3-dehydroquinate synthase (DHQS), EC 4.2.3.4
   2-Dehydro-3-deoxy-D-arabino-heptonate 7-phosphate -> 3-Dehydroquinate + Phosphate  (cytosol)
   Genes: WP_049721121.1 or WP_049723514.1

3. 3-dehydroquinate dehydratase, irreversible (DHQTi), EC 4.2.1.10
   3-Dehydroquinate -> 3-Dehydroshikimate + H2O  (cytosol)
   Genes: WP_049723650.1

4. Shikimate dehydrogenase (SHK3Dr), EC 1.1.1.282
   3-Dehydroshikimate + H+ + NADPH <-> NADP+ + Shikimate  (cytosol)
   Genes: WP_049723003.1

5. Shikimate kinase (SHKK), EC 2.7.1.71
   ATP + Shikimate -> ADP + H+ + Shikimate 5-phosphate  (cytosol)
   Genes: WP_049722571.1 or WP_084005448.1

6. 3-phosphoshikimate 1-carboxyvinyltransferase (PSCVT), EC 2.5.1.19
   Phosphoenolpyruvate + Shikimate 5-phosphate <-> 5-O-(1-Carboxyvinyl)-3-phosphoshikimate + Phosphate  (cytosol)
   Genes: WP_049721778.1 or WP_049722530.1

7. Chorismate synthase (CHORS), EC 4.2.3.5
   5-O-(1-Carboxyvinyl)-3-phosphoshikimate -> Chorismate + Phosphate  (cytosol)
   Genes: WP_049721998.1

8. Anthranilate synthase (ANS), EC 4.1.3.27
   Chorismate + L-Glutamine -> Anthranilate + L-Glutamate + H+ + Pyruvate  (cytosol)
   Genes: WP_049722074.1 or WP_049722075.1 or (WP_049722074.1 and WP_049722075.1)

9. Anthranilate phosphoribosyltransferase (ANPRT), EC 2.4.2.18
   Anthranilate + 5-Phospho-alpha-D-ribose 1-diphosphate -> Diphosphate + N-(5-Phospho-D-ribosyl)anthranilate  (cytosol)
   Genes: WP_049722074.1 or WP_049722075.1 or WP_049723731.1

10. Phosphoribosylanthranilate isomerase (irreversible) (PRAIi), EC 5.3.1.24
   N-(5-Phospho-D-ribosyl)anthranilate -> 1-(2-Carboxyphenylamino)-1-deoxy-D-ribulose 5-phosphate  (cytosol)
   Genes: WP_049721983.1

11. Indole-3-glycerol-phosphate synthase (IGPS), EC 4.1.1.48
   1-(2-Carboxyphenylamino)-1-deoxy-D-ribulose 5-phosphate + H+ -> C'-(3-Indolyl)-glycerol 3-phosphate + CO2 + H2O  (cytosol)
   Genes: WP_049722074.1 or WP_049723732.1

12. Tryptophan synthase (indoleglycerol phosphate) (TRPS1), EC 4.2.1.20
   C'-(3-Indolyl)-glycerol 3-phosphate + L-Serine -> Glyceraldehyde 3-phosphate + H2O + L-Tryptophan  (cytosol)
   Genes: WP_049721981.1 and WP_049721982.1

13. Tryptophan synthase (indoleglycerol phosphate) (TRPS3), EC 4.2.1.20
   C'-(3-Indolyl)-glycerol 3-phosphate -> Glyceraldehyde 3-phosphate + Indole  (cytosol)
   Genes: WP_049721981.1

14. Tryptophan synthase (indole) (TRPS2), EC 4.2.1.20
   Indole + L-Serine -> H2O + L-Tryptophan  (cytosol)
   Genes: WP_049721982.1

15. Phenylalanine transaminase (PHETA1), EC 2.6.1.9
   2-Oxoglutarate + L-Phenylalanine <-> L-Glutamate + Phenylpyruvate  (cytosol)
   Genes: WP_049721165.1 or WP_049723496.1

16. Tyrosine transaminase (TYRTA), EC 2.6.1.1, 2.6.1.5, 2.6.1.57
   2-Oxoglutarate + L-Tyrosine <-> 3-(4-Hydroxyphenyl)pyruvate + L-Glutamate  (cytosol)
   Genes: WP_049721165.1

17. Indolepyruvate ferredoxin oxidoreductase (phenylpyvurate) (IOR2b)
   CoA + Phenylpyruvate + Ferredoxin (oxidized form 4:2) <-> CO2 + H+ + Phenylacetyl-CoA + Ferredoxin (reduced form 4:2)  (cytosol)

18. Chorismate mutase (CHORM), EC 5.4.99.5
   Chorismate -> Prephenate  (cytosol)
   Genes: WP_049721779.1

19. Prephenate dehydrogenase (PPND), EC 1.3.1.12
   NAD+ + Prephenate -> 3-(4-Hydroxyphenyl)pyruvate + CO2 + NADH  (cytosol)
   Genes: WP_049721778.1

20. Prephenate dehydratase (PPNDH), EC 4.2.1.91
   H+ + Prephenate -> CO2 + H2O + Phenylpyruvate  (cytosol)
   Genes: WP_049721779.1